Organism: Actinidia chinensis
Source: MapMan bin assignment (PLAZA 5.0)

Genes assigned to this bin (2):
- Actinidia27983
- Actinidia34369

MapMan bin: Coenzyme metabolism > iron-sulfur cluster assembly machinery > mitochondrial ISC system > export machinery > sulfhydryl oxidase (ERV1)
Identifier: 7.11.2.3.2
Parent bin: Coenzyme metabolism > iron-sulfur cluster assembly machinery > mitochondrial ISC system > export machinery
